2-deoxy-D-ribose 1-phosphate degradation in Halobacillus salinus

Class: Carbohydrate degradation. Proteins placed by automatic annotation (unreviewed entries).

Sub-pathway: D-glyceraldehyde 3-phosphate and acetaldehyde from 2-deoxy-alpha-D-ribose 1-phosphate
Step 2 of 2: deoxyribose-phosphate aldolase (EC 4.1.2.4). Genes: deoC (E4663_04435, A0A4Z0H1H9)
  2-deoxy-D-ribose 5-phosphate = D-glyceraldehyde 3-phosphate + acetaldehyde [RHEA:12821]
